MapMan bin: Protein modification > phosphorylation > CMGC protein kinase superfamily > CDK protein kinase families > protein kinase (CDKE/CDK8)
Species: Daucus carota
Database: MapMan bin assignment (PLAZA 5.0)
Identifier: 18.4.3.1.5
Parent bin: Protein modification > phosphorylation > CMGC protein kinase superfamily > CDK protein kinase families

Genes assigned to this bin (1):
- DCAR_022245
